# Joubert syndrome 1

Organism: Mus musculus
Source: Rat Genome Database disease ontology annotations
Evidence codes: ISO sequence orthology

A Joubert syndrome that has material basis in homozygous mutation in the INPP5E gene on chromosome 9q34.

Genes annotated directly (26):
- Cc2d2a (coiled-coil and C2 domain containing 2A): ISO from ClinVar PMID:16199547
- Tmem237 (transmembrane protein 237): ISO from ClinVar PMID:25741868
- Tctn2 (tectonic family member 2): ISO from ClinVar PMID:16199547
- Fto (FTO alpha-ketoglutarate dependent dioxygenase): ISO from ClinVar PMID:17558409
- Rlig1 (RNA 5'-phosphate and 3'-OH ligase 1): ISO from ClinVar PMID:16682973
- Katnip (katanin interacting protein): ISO from ClinVar PMID:25741868
- Heatr6 (HEAT repeat containing 6): ISO from ClinVar PMID:28492532
- Tctn1 (tectonic family member 1): ISO from ClinVar PMID:16199547; ISO from CTD PMID:21725307
- Nphp1 (nephronophthisis 1 (juvenile) homolog (human)): ISO from ClinVar PMID:24746959
- Rpgrip1l (Rpgrip1-like): ISO from ClinVar PMID:16199547; ISO from ClinVar PMID:17558409
- Armc9 (armadillo repeat containing 9): ISO from ClinVar PMID:25741868
- Arl13b (ADP-ribosylation factor-like 13B): ISO from ClinVar PMID:25741868
- B9d1 (B9 protein domain 1): ISO from ClinVar PMID:16007087; ISO from ClinVar PMID:16199547; ISO from ClinVar PMID:17576681
- Mks1 (MKS transition zone complex subunit 1): ISO from ClinVar PMID:16199547; ISO from ClinVar PMID:16415886; ISO from ClinVar PMID:17185389
- Ift172 (intraflagellar transport 172): ISO from ClinVar PMID:24140113
- Inpp5e (inositol polyphosphate-5-phosphatase E): ISO from OMIM; ISO from ClinVar PMID:10577920; ISO from ClinVar PMID:15786477; 1 more
- Ahi1 (Abelson helper integration site 1): ISO from ClinVar PMID:15322546
- Tmsb4x (thymosin, beta 4, X chromosome): ISO from ClinVar PMID:11349230
- Ttc21b (tetratricopeptide repeat domain 21B): ISO from ClinVar PMID:21258341
- Ofd1 (OFD1, centriole and centriolar satellite protein): ISO from ClinVar PMID:16199547
- B9d2 (B9 protein domain 2): ISO from ClinVar PMID:21763481
- C2cd3 (C2 calcium-dependent domain containing 3): ISO from ClinVar PMID:25741868
- Cplane1 (ciliogenesis and planar polarity effector 1): ISO from ClinVar PMID:22425360
- Tmem216 (transmembrane protein 216): ISO from ClinVar PMID:16199547; ISO from ClinVar PMID:25741868
- Tmem67 (transmembrane protein 67): ISO from ClinVar PMID:16199547
- Cep290 (centrosomal protein 290): ISO from ClinVar PMID:16199547

Genes annotated directly: ISO from ClinVar (6):
- Arhgap29 (Rho GTPase activating protein 29)
- Micall2 (MICAL-like 2)
- Nrp1 (neuropilin 1)
- Parp6 (poly (ADP-ribose) polymerase family, member 6)
- Pde6d (phosphodiesterase 6D, cGMP-specific, rod, delta)
- Pdia6 (protein disulfide isomerase associated 6)

Identifier: DOID:0110980
Synonyms: agenesis of cerebellar vermis; cerebellar vermis agenesis; Cerebello-Oculo-Renal Syndrome; Cerebellooculorenal syndrome 1; Cerebelloparenchymal disorder 4; cerebelloparenchymal disorder IV
Parent terms: is a Joubert syndrome; is a cystic kidney disease; is a Eye Abnormalities
